One subsystem of EMBL GEMs Vibrio aerogenes CECT 7868, a genome-scale metabolic model of Vibrio aerogenes CECT 7868: 166 reactions and 167 genes.
The model file names no subsystems; reactions are grouped by the subsystem or pathway that their identifiers have in BiGG, VMH, KEGG or MetaCyc, so a group may be only a fragment of its pathway.

1. 4-amino-4-deoxychorismate synthase, EC 2.6.1.85
   Chorismate + L-Glutamine => 4-amino-4-deoxychorismate + L-Glutamate  (cytosol)
   Genes: WP_073601812.1 and WP_073603101.1

2. 4-aminobenzoate synthase, EC 4.1.3.38
   4-amino-4-deoxychorismate => 4-Aminobenzoate + H+ + Pyruvate  (cytosol)
   Genes: WP_073605764.1 or WP_073605765.1

3. Dihydropteroate synthase, EC 2.5.1.15
   4-Aminobenzoate + 6-hydroxymethyl-dihydropterin pyrophosphate => Dihydropteroate + Diphosphate  (cytosol)
   Genes: WP_073603316.1

4. Dihydrofolate synthase, EC 6.3.2.17
   ATP + Dihydropteroate + L-Glutamate => ADP + 7,8-Dihydrofolate + H+ + Phosphate  (cytosol)
   Genes: WP_073605649.1

5. Dihydrofolate reductase, EC 1.5.1.3
   7,8-Dihydrofolate + H+ + Nicotinamide adenine dinucleotide phosphate - reduced <=> Nicotinamide adenine dinucleotide phosphate + 5,6,7,8-Tetrahydrofolate  (cytosol)
   Genes: WP_073603534.1

6. 1-deoxy-D-xylulose 5-phosphate synthase, EC 2.2.1.7
   Glyceraldehyde 3-phosphate + H+ + Pyruvate => CO2 + 1-deoxy-D-xylulose 5-phosphate  (cytosol)
   Genes: WP_073603873.1

7. 1-deoxy-D-xylulose reductoisomerase, EC 1.1.1.267
   1-deoxy-D-xylulose 5-phosphate + H+ + Nicotinamide adenine dinucleotide phosphate - reduced => 2-C-methyl-D-erythritol 4-phosphate + Nicotinamide adenine dinucleotide phosphate  (cytosol)
   Genes: WP_073602496.1

8. 2-C-methyl-D-erythritol 4-phosphate cytidylyltransferase, EC 2.7.7.60
   2-C-methyl-D-erythritol 4-phosphate + CTP + H+ => 4-(cytidine 5'-diphospho)-2-C-methyl-D-erythritol + Diphosphate  (cytosol)
   Genes: WP_073603385.1

9. 4-(cytidine 5'-diphospho)-2-C-methyl-D-erythritol kinase, EC 2.7.1.148
   4-(cytidine 5'-diphospho)-2-C-methyl-D-erythritol + ATP => 2-phospho-4-(cytidine 5'-diphospho)-2-C-methyl-D-erythritol + ADP + H+  (cytosol)
   Genes: WP_073602439.1

10. 2-C-methyl-D-erythritol 2,4-cyclodiphosphate synthase, EC 4.6.1.12
   2-phospho-4-(cytidine 5'-diphospho)-2-C-methyl-D-erythritol => 2-C-methyl-D-erythritol 2,4-cyclodiphosphate + CMP  (cytosol)
   Genes: WP_073603384.1

11. 2C-methyl-D-erythritol 2,4 cyclodiphosphate dehydratase
   2-C-methyl-D-erythritol 2,4-cyclodiphosphate + Nicotinamide adenine dinucleotide - reduced => 1-hydroxy-2-methyl-2-(E)-butenyl 4-diphosphate + H2O + Nicotinamide adenine dinucleotide  (cytosol)
   Genes: WP_073603764.1

12. 1-hydroxy-2-methyl-2-(E)-butenyl 4-diphosphate reductase (dmpp), EC 1.17.1.2
   H+ + 1-hydroxy-2-methyl-2-(E)-butenyl 4-diphosphate + Nicotinamide adenine dinucleotide - reduced => Dimethylallyl diphosphate + H2O + Nicotinamide adenine dinucleotide  (cytosol)
   Genes: WP_073602742.1 or WP_073603278.1

13. Dimethylallyltranstransferase, EC 2.5.1.1
   Dimethylallyl diphosphate + Isopentenyl diphosphate => Geranyl diphosphate + Diphosphate  (cytosol)
   Genes: WP_073603914.1

14. Geranyltranstransferase, EC 2.5.1.10
   Geranyl diphosphate + Isopentenyl diphosphate => Farnesyl diphosphate + Diphosphate  (cytosol)
   Genes: WP_073603914.1

15. Heme O synthase, EC 2.5.1.-
   Farnesyl diphosphate + H2O + Protoheme => Heme O + Diphosphate  (cytosol)
   Genes: WP_073602352.1

16. Octaprenyl pyrophosphate synthase, EC 2.5.1.90
   Farnesyl diphosphate + 5 Isopentenyl diphosphate => All-trans-Octaprenyl diphosphate + 5 Diphosphate  (cytosol)
   Genes: WP_073603538.1

17. 1,4-dihydroxy-2-naphthoate octaprenyltransferase
   1,4-Dihydroxy-2-naphthoate + All-trans-Octaprenyl diphosphate => 2-Demethylmenaquinone 8 + CO2 + H+ + Diphosphate  (cytosol)
   Genes: WP_073601884.1

18. S-adenosylmethione:2-demethylmenaquinone methyltransferase
   2-Demethylmenaquinone 8 + S-Adenosyl-L-methionine => S-Adenosyl-L-homocysteine + H+ + Menaquinone 8  (cytosol)
   Genes: WP_073601854.1 or WP_073604324.1

19. L-aspartate oxidase
   L-Aspartate + Menaquinone 8 => H+ + Iminoaspartate + Menaquinol 8  (cytosol)
   Genes: WP_073603457.1

20. Quinolinate synthase, EC 2.5.1.72
   Dihydroxyacetone phosphate + Iminoaspartate => 2 H2O + Phosphate + Quinolinate  (cytosol)
   Genes: WP_073602802.1

21. Nicotinate-nucleotide diphosphorylase (carboxylating), EC 2.4.2.19
   2 H+ + 5-Phospho-alpha-D-ribose 1-diphosphate + Quinolinate => CO2 + Nicotinate D-ribonucleotide + Diphosphate  (cytosol)
   Genes: WP_073603586.1 or WP_084193383.1

22. 1,4-dihydroxy-2-naphthoate octaprenyltransferase, EC 2.5.1.74
   1,4-Dihydroxy-2-naphthoate + H+ + All-trans-Octaprenyl diphosphate => 2-Demethylmenaquinol 8 + CO2 + Diphosphate  (cytosol)
   Genes: WP_073601884.1

23. S-adenosylmethione:2-demthylmenaquinole methyltransferase (menaquinone 8), EC 2.1.1.163
   2-Demethylmenaquinol 8 + S-Adenosyl-L-methionine => S-Adenosyl-L-homocysteine + H+ + Menaquinol 8  (cytosol)
   Genes: WP_073604324.1

24. Hydroxybenzoate octaprenyltransferase, EC 2.5.1.39
   4-Hydroxybenzoate + All-trans-Octaprenyl diphosphate => 3-Octaprenyl-4-hydroxybenzoate + Diphosphate  (cytosol)
   Genes: WP_073605445.1

25. Octaprenyl-hydroxybenzoate decarboxylase, EC 4.1.1.98
   3-Octaprenyl-4-hydroxybenzoate + H+ => 2-Octaprenylphenol + CO2  (cytosol)
   Genes: WP_073603656.1 or WP_073605250.1

26. 2-Octaprenylphenol hydroxylase
   2-Octaprenylphenol + 0.5 O2 => 2-Octaprenyl-6-hydroxyphenol  (cytosol)
   Genes: WP_073604322.1

27. Undecaprenyl diphosphate synthase, EC 2.5.1, 2.5.1.31, 2.5.1.
   Farnesyl diphosphate + 8 Isopentenyl diphosphate => 8 Diphosphate + Undecaprenyl diphosphate  (cytosol)
   Genes: WP_073602498.1

28. 1-hydroxy-2-methyl-2-(E)-butenyl 4-diphosphate reductase (ipdp), EC 1.17.1.2
   H+ + 1-hydroxy-2-methyl-2-(E)-butenyl 4-diphosphate + Nicotinamide adenine dinucleotide - reduced => H2O + Isopentenyl diphosphate + Nicotinamide adenine dinucleotide  (cytosol)
   Genes: WP_073602742.1 or WP_073603278.1

29. 2C-methyl-D-erythritol 2,4 cyclodiphosphate dehydratase
   2-C-methyl-D-erythritol 2,4-cyclodiphosphate + 2 Flavodoxin reduced + H+ => 2 Flavodoxin semi oxidized + 1-hydroxy-2-methyl-2-(E)-butenyl 4-diphosphate + H2O  (cytosol)
   Genes: (WP_073602374.1 and WP_073603764.1) or (WP_073602615.1 and WP_073603764.1)

30. Pyridoxine 5'-phosphate synthase
   1-deoxy-D-xylulose 5-phosphate + Nicotinamide adenine dinucleotide + O-Phospho-4-hydroxy-L-threonine => CO2 + H+ + 2 H2O + Nicotinamide adenine dinucleotide - reduced + Pyridoxine 5'-phosphate + Phosphate  (cytosol)
   Genes: WP_073603448.1 and WP_073603531.1

31. Pyridoxine 5'-phosphate oxidase, EC 1.4.3.5
   O2 + Pyridoxine 5'-phosphate => Hydrogen peroxide + Pyridoxal 5'-phosphate  (cytosol)
   Genes: WP_073602365.1 or WP_073605374.1

32. D-alanine transaminase
   D-Alanine + Pyridoxal 5'-phosphate => Pyridoxamine 5'-phosphate + Pyruvate  (cytosol)
   Genes: WP_073603854.1

33. Pyridoxamine 5'-phosphate oxidase, EC 1.4.3.5
   H2O + O2 + Pyridoxamine 5'-phosphate => Hydrogen peroxide + Ammonium + Pyridoxal 5'-phosphate  (cytosol)
   Genes: WP_073602365.1 or WP_073605374.1

34. Alanine transaminase
   L-Alanine + Pyridoxal 5'-phosphate => Pyridoxamine 5'-phosphate + Pyruvate  (cytosol)
   Genes: WP_073603854.1

35. Pyridoxal 5-phosphate phosphatase, EC 3.1.3.74
   H2O + Pyridoxal 5'-phosphate => Phosphate + Pyridoxal  (cytosol)
   Genes: WP_073603004.1 or WP_073604673.1 or WP_073605197.1

36. Pyridoxal kinase, EC 2.7.1.35
   ATP + Pyridoxal => ADP + H+ + Pyridoxal 5'-phosphate  (cytosol)

37. Pyridoxine 5-phosphate phosphatase, EC 3.1.3.74
   H2O + Pyridoxine 5'-phosphate => Phosphate + Pyridoxine  (cytosol)
   Genes: WP_073604673.1

38. Thiazole phosphate synthesis
   ATP + L-Cysteine + 1-deoxy-D-xylulose 5-phosphate + L-Tyrosine => 4-Methyl-5-(2-phosphoethyl)-thiazole + L-Alanine + AMP + CO2 + H+ + H2O + Diphosphate + 4-Hydroxy-benzyl alcohol  (cytosol)
   Genes: WP_073602508.1 or (WP_073602537.1 and WP_073603869.1 and WP_073604430.1 and WP_073604457.1 and WP_084193373.1) or (WP_073603775.1 and WP_073603869.1 and WP_073604430.1 and WP_073604457.1 and WP_084193369.1 and WP_084193373.1)

39. Thiamine-phosphate diphosphorylase, EC 2.5.1.3
   2-Methyl-4-amino-5-hydroxymethylpyrimidine diphosphate + 4-Methyl-5-(2-phosphoethyl)-thiazole + H+ => Diphosphate + Thiamin monophosphate  (cytosol)
   Genes: WP_073602843.1 or WP_073604427.1

40. Thiamine-phosphate kinase, EC 2.7.4.16
   ATP + Thiamin monophosphate => ADP + Thiamine diphosphate  (cytosol)
   Genes: WP_073602508.1 or WP_073603869.1

41. 2-oxoglutarate decarboxylase, EC 4.1.1.71
   2-Oxoglutarate + H+ + Thiamine diphosphate => CO2 + Succinate semialdehyde-thiamin diphosphate anion  (cytosol)
   Genes: WP_073603144.1

42. 2-succinyl-6-hydroxy-2,4-cyclohexadiene 1-carboxylate synthase
   Isochorismate + Succinate semialdehyde-thiamin diphosphate anion => 2-Succinyl-6-hydroxy-2,4-cyclohexadiene-1-carboxylate + Pyruvate + Thiamine diphosphate  (cytosol)
   Genes: WP_073603144.1

43. O-succinylbenzoate-CoA synthase, EC 4.2.1.113
   2-Succinyl-6-hydroxy-2,4-cyclohexadiene-1-carboxylate => H2O + O-Succinylbenzoate  (cytosol)
   Genes: WP_073603147.1

44. O-succinylbenzoate-CoA ligase, EC 6.2.1.26
   ATP + Coenzyme A + O-Succinylbenzoate => AMP + Diphosphate + O-Succinylbenzoyl-CoA  (cytosol)
   Genes: WP_073603243.1

45. 1,4-dihydroxy-2-napthoyl-CoA synthase
   H+ + O-Succinylbenzoyl-CoA => 1,4-dihydroxy-2-napthoyl-CoA + H2O  (cytosol)
   Genes: WP_073603146.1

46. 1,4-dihydroxy-2-napthoyl-CoA thioesterase
   1,4-dihydroxy-2-napthoyl-CoA + H2O => Coenzyme A + 1,4-Dihydroxy-2-naphthoate + H+  (cytosol)
   Genes: WP_073602795.1

47. Naphthoate synthase, EC 4.1.3.36
   O-Succinylbenzoyl-CoA => Coenzyme A + 1,4-Dihydroxy-2-naphthoate  (cytosol)
   Genes: WP_073603146.1

48. Thiazole phosphate synthesis
   ATP + Dehydroglycine + 1-deoxy-D-xylulose 5-phosphate + H+ + IscS with bound sulfur + Nicotinamide adenine dinucleotide phosphate - reduced => 4-Methyl-5-(2-phosphoethyl)-thiazole + AMP + CO2 + 2 H2O + IscS sulfur acceptor protein + Nicotinamide adenine dinucleotide phosphate + Diphosphate  (cytosol)
   Genes: WP_073603775.1 and WP_073603869.1 and WP_073604457.1 and WP_084193369.1 and WP_084193373.1

49. ISC Cysteine desulfuration
   L-Cysteine + IscS sulfur acceptor protein => L-Alanine + IscS with bound sulfur  (cytosol)
   Genes: WP_073602708.1 or WP_073603775.1

50. ISC [2Fe-2S] regeneration
   [2Fe-1S] desulfurated iron-sulfur cluster + IscS with bound sulfur + IscU scaffold protein => 4 H+ + IscS sulfur acceptor protein + IscU with bound [2Fe-2S] cluster  (cytosol)
   Genes: (WP_073602674.1 and WP_073602708.1) or (WP_073603774.1 and WP_073603775.1)

51. ISC [2Fe-2S] Synthesis II
   Flavin adenine dinucleotide reduced + 2 Fe2+ + 2 IscS with bound sulfur + IscU with bound [2Fe-2S] cluster => Flavin adenine dinucleotide oxidized + 6 H+ + 2 IscS sulfur acceptor protein + IscU with two bound [2Fe-2S] clusters  (cytosol)
   Genes: (WP_073602674.1 and WP_073602708.1) or (WP_073603774.1 and WP_073603775.1 and WP_073604306.1)

52. ISC [4Fe-4S] Reduction
   Flavin adenine dinucleotide reduced + 2 H+ + IscU with two bound [2Fe-2S] clusters => Flavin adenine dinucleotide oxidized + IscU with bound [4Fe-4S] cluster  (cytosol)
   Genes: WP_073603774.1 or (WP_073602674.1 and WP_073602708.1)

53. ISC [4Fe-4S] Transfer
   4 H+ + IscU with bound [4Fe-4S] cluster => [4Fe-4S] iron-sulfur cluster + IscU scaffold protein  (cytosol)
   Genes: (WP_073602674.1 and WP_073602708.1) or (WP_073603773.1 and WP_073603774.1)

54. Lipoate synthase
   [4Fe-4S] iron-sulfur cluster + 2 S-Adenosyl-L-methionine + H+ + Nicotinamide adenine dinucleotide + Octanoate (protein bound) => [2Fe-2S] iron-sulfur cluster + 2 5'-Deoxyadenosine + 2 Fe2+ + Lipoate (protein bound) + 2 L-Methionine + Nicotinamide adenine dinucleotide - reduced  (cytosol)
   Genes: WP_073603853.1

55. Biotin synthase
   [2Fe-2S] iron-sulfur cluster + S-Adenosyl-L-methionine + Dethiobiotin => [2Fe-1S] desulfurated iron-sulfur cluster + Biotin + 5'-Deoxyadenosine + H+ + L-Methionine  (cytosol)
   Genes: WP_073606071.1

56. Biotin synthase, EC 2.8.1.6
   Dethiobiotin + 2 Sulfur <=> Biotin + Hydrogen sulfide  (cytosol)

57. 5'-deoxyadenosine nuclosidase
   5'-Deoxyadenosine + H2O => 5'-deoxyribose + Adenine  (cytosol)
   Genes: WP_073602582.1

58. Ferrochelatase, EC 4.99.1.1
   Fe2+ + Protoporphyrin => 2 H+ + Protoheme  (cytosol)
   Genes: WP_073603813.1

59. Sirohydrochlorin ferrochelatase, EC 4.99.1.4
   Fe2+ + Sirohydrochlorin => 3 H+ + Siroheme  (cytosol)
   Genes: WP_073602966.1

60. ISC [2Fe-2S] Transfer
   4 H+ + IscU with bound [2Fe-2S] cluster => [2Fe-2S] iron-sulfur cluster + IscU scaffold protein  (cytosol)
   Genes: (WP_073602674.1 and WP_073602708.1) or (WP_073603773.1 and WP_073603774.1)

61. MoaD sulfuration (nadh, assumed)
   IscS with bound sulfur + MoaD Protein with bound AMP + Nicotinamide adenine dinucleotide - reduced => AMP + IscS sulfur acceptor protein + MoaD Protein with thiocarboxylate + Nicotinamide adenine dinucleotide  (cytosol)
   Genes: WP_073603775.1 and WP_073605313.1

62. Molybdopterin synthase
   Cyclic pyranopterin monophosphate + Cu2+ + 2 MoaD Protein with thiocarboxylate => 5 H+ + 2 MoaD Protein with carboxylate + Molybdopterin  (cytosol)
   Genes: WP_073605313.1 and WP_073605314.1

63. Molybdopterin synthase sulfurylase
   ATP + H+ + MoaD Protein with carboxylate => MoaD Protein with bound AMP + Diphosphate  (cytosol)
   Genes: WP_073604494.1

64. Molybdopterin adenylyltransferase, EC 2.7.7.75
   ATP + H+ + Molybdopterin => Adenylated molybdopterin + Diphosphate  (cytosol)
   Genes: WP_073605311.1

65. Bis-molybdenum cofactor synthase
   Molybdenum cofactor + Adenylated molybdopterin => AMP + Bis-molybdenum cofactor + Cu2+  (cytosol)
   Genes: WP_073604495.1

66. Bis-molybdopterin guanine dinucleotide synthase (single GDP)
   Bis-molybdenum cofactor + GTP + H+ => Bis-molybdopterin mono-guanine dinucleotide + Diphosphate  (cytosol)
   Genes: WP_073604045.1 or (WP_073604045.1 and WP_073604046.1)

67. Bis-molybdopterin guanine dinucleotide synthase
   Bis-molybdopterin mono-guanine dinucleotide + GTP + H+ => Bis-molybdopterin guanine dinucleotide + Diphosphate  (cytosol)
   Genes: WP_073604045.1 or (WP_073604045.1 and WP_073604046.1)

68. Molybdenum cofactor synthase
   2 H+ + Molybdate + Adenylated molybdopterin => AMP + Cu2+ + H2O + Molybdenum cofactor  (cytosol)
   Genes: WP_073604495.1

69. Gamma-glutamylcysteine synthetase, EC 6.3.2.2
   ATP + L-Cysteine + L-Glutamate => ADP + Gamma-L-Glutamyl-L-cysteine + H+ + Phosphate  (cytosol)
   Genes: WP_073603584.1

70. Glutathione synthetase, EC 6.3.2.3
   ATP + Gamma-L-Glutamyl-L-cysteine + Glycine => ADP + Reduced glutathione + H+ + Phosphate  (cytosol)
   Genes: WP_073603477.1

71. Formaldehyde glutathione ligase (spontaneous), EC 4.4.1.22
   Formaldehyde + Reduced glutathione <=> Hydroxymethylglutathione  (cytosol)
   Genes: none (spontaneous)

72. Formaldehyde dehydrogenase, EC 1.1.1, 1.1.1.284
   Hydroxymethylglutathione + Nicotinamide adenine dinucleotide <=> S-Formylglutathione + H+ + Nicotinamide adenine dinucleotide - reduced  (cytosol)
   Genes: WP_073603889.1

73. S-Formylglutathione hydralase, EC 3.1.2.12
   S-Formylglutathione + H2O => Formate + Reduced glutathione + H+  (cytosol)
   Genes: WP_073603890.1

74. Glutathione oxidoreductase, EC 1.8.1.7
   Oxidized glutathione + H+ + Nicotinamide adenine dinucleotide phosphate - reduced <=> 2 Reduced glutathione + Nicotinamide adenine dinucleotide phosphate  (cytosol)
   Genes: WP_073604336.1

75. Glutamyl-tRNA synthetase, EC 6.1.1.24
   ATP + L-Glutamate + TRNA (Glu) => AMP + L-Glutamyl-tRNA(Glu) + Diphosphate  (cytosol)
   Genes: WP_073602469.1 or WP_073603581.1

76. Glutamyl-tRNA reductase, EC 1.2.1.70
   L-Glutamyl-tRNA(Glu) + H+ + Nicotinamide adenine dinucleotide phosphate - reduced => L-Glutamate 1-semialdehyde + Nicotinamide adenine dinucleotide phosphate + TRNA (Glu)  (cytosol)
   Genes: WP_073602437.1

77. Glutamate-1-semialdehyde aminotransferase, EC 5.4.3.8
   L-Glutamate 1-semialdehyde <=> 5-Amino-4-oxopentanoate  (cytosol)
   Genes: WP_073603579.1

78. Porphobilinogen synthase, EC 4.2.1.24
   2 5-Amino-4-oxopentanoate => H+ + 2 H2O + Porphobilinogen  (cytosol)
   Genes: WP_073604317.1

79. Hydroxymethylbilane synthase, EC 4.3.1.8
   H2O + 4 Porphobilinogen => Hydroxymethylbilane + 4 Ammonium  (cytosol)
   Genes: WP_073604308.1

80. Uroporphyrinogen-III synthase, EC 4.2.1.75
   Hydroxymethylbilane => H2O + Uroporphyrinogen III  (cytosol)
   Genes: WP_073604309.1 or WP_084193460.1

81. Uroporphyrinogen methyltransferase, EC 2.1.1.107
   2 S-Adenosyl-L-methionine + Uroporphyrinogen III => 2 S-Adenosyl-L-homocysteine + Dihydrosirohydrochlorin + H+  (cytosol)
   Genes: WP_073602966.1 or WP_073604310.1 or WP_084193460.1

82. Sirohydrochlorin dehydrogenase (NAD), EC 1.3.1.76
   Dihydrosirohydrochlorin + Nicotinamide adenine dinucleotide => H+ + Nicotinamide adenine dinucleotide - reduced + Sirohydrochlorin  (cytosol)
   Genes: WP_073602966.1

83. Uroporphyrinogen decarboxylase (uroporphyrinogen III), EC 4.1.1.37
   4 H+ + Uroporphyrinogen III => 4 CO2 + Coproporphyrinogen III  (cytosol)
   Genes: WP_073603673.1

84. Coproporphyrinogen oxidase (O2 required), EC 1.3.3.3
   Coproporphyrinogen III + 2 H+ + O2 => 2 CO2 + 2 H2O + Protoporphyrinogen IX  (cytosol)
   Genes: WP_073602695.1 or WP_073604833.1 or WP_073606095.1

85. Protoporphyrinogen oxidase (aerobic), EC 1.3.3.4
   1.5 O2 + Protoporphyrinogen IX => 3 H2O + Protoporphyrin  (cytosol)
   Genes: WP_073602435.1 or WP_073604449.1

86. Protoporphyrinogen oxidase (anaerobic), EC 1.3.3.4
   3 Fumarate + Protoporphyrinogen IX => Protoporphyrin + 3 Succinate  (cytosol)
   Genes: WP_073604449.1

87. Oxygen Independent coproporphyrinogen-III oxidase, EC 1.3.99.22
   2 S-Adenosyl-L-methionine + Coproporphyrinogen III => 2 CO2 + 2 5'-Deoxyadenosine + 2 L-Methionine + Protoporphyrinogen IX  (cytosol)
   Genes: WP_073603599.1 or WP_073604312.1

88. O-Phospho-4-hydroxy-L-threonine:2-oxoglutarate aminotransferase, EC 2.6.1.52
   L-Glutamate + 2-Oxo-3-hydroxy-4-phosphobutanoate <=> 2-Oxoglutarate + O-Phospho-4-hydroxy-L-threonine  (cytosol)
   Genes: WP_073603043.1

89. 2-succinyl-5-enolpyruvyl-6-hydroxy-3-cyclohexene-1-carboxylate synthase, EC 2.2.1.9
   2-Oxoglutarate + H+ + Isochorismate => 2-succinyl-5-enolpyruvyl-6-hydroxy-3-cyclohexene-1-carboxylate + CO2  (cytosol)
   Genes: WP_073603144.1

90. 2-succinyl-6-hydroxy-2,4-cyclohexadiene 1-carboxylate synthase, EC 4.2.99.20
   2-succinyl-5-enolpyruvyl-6-hydroxy-3-cyclohexene-1-carboxylate => 2-Succinyl-6-hydroxy-2,4-cyclohexadiene-1-carboxylate + Pyruvate  (cytosol)
   Genes: WP_073603145.1

91. 4-Hydroxy-L-threonine synthase, EC 4.2.3.1
   H2O + O-Phospho-4-hydroxy-L-threonine => 4-Hydroxy-L-threonine + Phosphate  (cytosol)
   Genes: WP_073602572.1

92. 4-Hydroxy-L-threonine kinase, EC 2.7.1
   4-Hydroxy-L-threonine + ATP => ADP + H+ + O-Phospho-4-hydroxy-L-threonine  (cytosol)
   Genes: WP_073602573.1

93. 4-amino-2-methyl-5-phosphomethylpyrimidine synthetase
   5-amino-1-(5-phospho-D-ribosyl)imidazole + H2O => 4-Amino-2-methyl-5-phosphomethylpyrimidine + 2 Formate + 4 H+  (cytosol)
   Genes: WP_073604426.1

94. Phosphomethylpyrimidine kinase, EC 2.7.4.7
   4-Amino-2-methyl-5-phosphomethylpyrimidine + ATP => 2-Methyl-4-amino-5-hydroxymethylpyrimidine diphosphate + ADP  (cytosol)
   Genes: WP_073602843.1

95. 2-Methyl-4-amino-5-hydroxymethylpyrimidine diphosphatase
   2-Methyl-4-amino-5-hydroxymethylpyrimidine diphosphate + H2O => 4-Amino-2-methyl-5-phosphomethylpyrimidine + H+ + Phosphate  (cytosol)
   Genes: WP_073603004.1

96. 4-amino-2-methyl-5-phosphomethylpyrimidine synthetase
   5-amino-1-(5-phospho-D-ribosyl)imidazole + H2O + Nicotinamide adenine dinucleotide => 4-Amino-2-methyl-5-phosphomethylpyrimidine + 2 Formate + 3 H+ + Nicotinamide adenine dinucleotide - reduced  (cytosol)
   Genes: WP_073604426.1

97. Aspartate 1-decarboxylase, EC 4.1.1.15
   L-Aspartate + H+ => Beta-Alanine + CO2  (cytosol)
   Genes: WP_073603049.1 or WP_073605319.1

98. Pantothenate synthase, EC 6.3.2.1
   Beta-Alanine + ATP + (R)-Pantoate => AMP + H+ + (R)-Pantothenate + Diphosphate  (cytosol)
   Genes: WP_073603338.1

99. Pantothenate kinase, EC 2.7.1.33
   ATP + (R)-Pantothenate => D-4'-Phosphopantothenate + ADP + H+  (cytosol)
   Genes: WP_073603662.1

100. Phosphopantothenate-cysteine ligase, EC 6.3.2.5
   D-4'-Phosphopantothenate + CTP + L-Cysteine => N-((R)-4-Phosphopantothenoyl)-L-cysteine + CMP + H+ + Diphosphate  (cytosol)
   Genes: WP_073604256.1

101. Phosphopantothenoylcysteine decarboxylase, EC 4.1.1.36
   N-((R)-4-Phosphopantothenoyl)-L-cysteine + H+ => CO2 + Pantetheine 4'-phosphate  (cytosol)
   Genes: WP_073604256.1

102. Pantetheine-phosphate adenylyltransferase, EC 2.7.7.3
   ATP + H+ + Pantetheine 4'-phosphate => Dephospho-CoA + Diphosphate  (cytosol)
   Genes: WP_073604250.1 or WP_073604610.1

103. Dephospho-CoA kinase, EC 2.7.1.24
   ATP + Dephospho-CoA => ADP + Coenzyme A + H+  (cytosol)
   Genes: WP_073601970.1 or WP_073603415.1

104. L-aspartate oxidase
   L-Aspartate + Ubiquinone-8 => H+ + Iminoaspartate + Ubiquinol-8  (cytosol)
   Genes: WP_073603457.1

105. L-aspartate oxidase, EC 1.5.99
   L-Aspartate + Fumarate => H+ + Iminoaspartate + Succinate  (cytosol)
   Genes: WP_073603457.1

106. L-aspartate oxidase, EC 1.4.3.16
   L-Aspartate + O2 => H+ + Hydrogen peroxide + Iminoaspartate  (cytosol)
   Genes: WP_073603457.1

107. Biotin synthase (ala-L producing)
   L-Cysteine + Dethiobiotin => L-Alanine + Biotin + 2 H+  (cytosol)
   Genes: WP_073606071.1

108. Biotin synthase, EC 2.8.1.6
   S-Adenosyl-L-methionine + Dethiobiotin + Sulfur => Biotin + 5'-Deoxyadenosine + H+ + L-Methionine  (cytosol)
   Genes: WP_073606071.1

109. Cobinamide adenyltransferase, EC 2.5.1.17
   ATP + Cobinamide + H+ <=> Adenosyl cobinamide + Inorganic triphosphate  (cytosol)
   Genes: WP_073605333.1

110. Cob(I)alamin adenosyltransferase, EC 2.5.1.17
   ATP + Cob(I)alamin + H+ <=> Adenosylcobalamin + Inorganic triphosphate  (cytosol)
   Genes: WP_073605333.1

111. Cobinamide adenyltransferase
   ATP + Cobinamide + H2O => Adenosyl cobinamide + Phosphate + Diphosphate  (cytosol)
   Genes: WP_073605333.1

112. Cob(I)alamin adenosyltransferase, EC 2.5.1.17
   ATP + Cob(I)alamin + H2O => Adenosylcobalamin + Phosphate + Diphosphate  (cytosol)
   Genes: WP_073605333.1

113. Chorismate pyruvate lyase, EC 4.1.3.40
   Chorismate => 4-Hydroxybenzoate + Pyruvate  (cytosol)
   Genes: WP_073605444.1

114. Cyclic pyranopterin monophosphate synthase, EC 4.1.99.18
   GTP + H2O => Cyclic pyranopterin monophosphate + Diphosphate  (cytosol)
   Genes: WP_073605310.1 and WP_073605312.1

115. 3,4-Dihydroxy-2-butanone-4-phosphate synthase, EC 4.1.99.12
   D-Ribulose 5-phosphate => 3,4-dihydroxy-2-butanone 4-phosphate + Formate + H+  (cytosol)
   Genes: WP_073602511.1 or WP_073605833.1 or WP_073605938.1

116. Riboflavin synthase, EC 2.5.1.78
   4-(1-D-Ribitylamino)-5-aminouracil + 3,4-dihydroxy-2-butanone 4-phosphate => 6,7-Dimethyl-8-(1-D-ribityl)lumazine + 2 H2O + Phosphate  (cytosol)
   Genes: WP_073602079.1 or WP_073602510.1

117. Riboflavin synthase, EC 2.5.1.9
   2 6,7-Dimethyl-8-(1-D-ribityl)lumazine => 4-(1-D-Ribitylamino)-5-aminouracil + Riboflavin  (cytosol)
   Genes: WP_073602510.1 or WP_073602512.1

118. Flavin reductase, EC 1.5.1.41
   H+ + Nicotinamide adenine dinucleotide phosphate - reduced + Riboflavin => Nicotinamide adenine dinucleotide phosphate + Reduced riboflavin  (cytosol)
   Genes: WP_073603657.1 or (WP_073603629.1 and WP_073603630.1)

119. Flavin reductase (NAD), EC 1.5.1.41
   H+ + Nicotinamide adenine dinucleotide - reduced + Riboflavin => Nicotinamide adenine dinucleotide + Reduced riboflavin  (cytosol)
   Genes: WP_073603657.1

120. Riboflavin kinase, EC 2.7.1.26
   ATP + Riboflavin => ADP + FMN + H+  (cytosol)
   Genes: WP_073603282.1 or WP_073603965.1

121. FMN adenylyltransferase, EC 2.7.7.2
   ATP + FMN + H+ => Flavin adenine dinucleotide oxidized + Diphosphate  (cytosol)
   Genes: WP_073603282.1

122. FMN reductase, EC 1.5.1.42
   FMN + H+ + Nicotinamide adenine dinucleotide - reduced => Reduced FMN + Nicotinamide adenine dinucleotide  (cytosol)
   Genes: WP_073602147.1 or WP_073603657.1

123. FMN reductase, EC 1.5.1.39
   FMN + H+ + Nicotinamide adenine dinucleotide phosphate - reduced => Reduced FMN + Nicotinamide adenine dinucleotide phosphate  (cytosol)
   Genes: WP_073603657.1 or (WP_073603629.1 and WP_073603630.1)

124. 1-Deoxy-D-xylulose kinase, EC 2.7.1
   ATP + 1-deoxy-D-xylulose => ADP + 1-deoxy-D-xylulose 5-phosphate + H+  (cytosol)
   Genes: WP_073604461.1

125. Erythrose 4-phosphate dehydrogenase, EC 1.2.1.72
   D-Erythrose 4-phosphate + H2O + Nicotinamide adenine dinucleotide <=> 4-Phospho-D-erythronate + 2 H+ + Nicotinamide adenine dinucleotide - reduced  (cytosol)
   Genes: WP_073603471.1 or WP_073605469.1

126. Erythronate 4-phosphate (4per) dehydrogenase, EC 1.1.1.290
   4-Phospho-D-erythronate + Nicotinamide adenine dinucleotide <=> H+ + Nicotinamide adenine dinucleotide - reduced + 2-Oxo-3-hydroxy-4-phosphobutanoate  (cytosol)
   Genes: WP_073602377.1

127. FAD reductase, EC 1.5.1.45
   Flavin adenine dinucleotide oxidized + H+ + Nicotinamide adenine dinucleotide - reduced => Flavin adenine dinucleotide reduced + Nicotinamide adenine dinucleotide  (cytosol)
   Genes: WP_073603657.1

128. FAD reductase, EC 1.5.1.45
   Flavin adenine dinucleotide oxidized + H+ + Nicotinamide adenine dinucleotide phosphate - reduced => Flavin adenine dinucleotide reduced + Nicotinamide adenine dinucleotide phosphate  (cytosol)
   Genes: WP_073603629.1 and WP_073603630.1

129. Fe(III) reduction
   Flavin adenine dinucleotide reduced + 2 Fe3+ => Flavin adenine dinucleotide oxidized + 2 Fe2+ + 2 H+  (cytosol)
   Genes: WP_073603657.1

130. GDP diphosphokinase, EC 2.7.6.5
   ATP + GDP => AMP + H+ + Guanosine 3',5'-bis(diphosphate)  (cytosol)
   Genes: WP_073603444.1 or WP_073603722.1

131. Guanosine-3',5'-bis(diphosphate) 3'-diphosphatase, EC 3.1.7.2
   H2O + Guanosine 3',5'-bis(diphosphate) => GDP + Diphosphate  (cytosol)
   Genes: WP_073602906.1 or WP_073603722.1

132. GTP cyclohydrolase I, EC 3.5.4.16
   GTP + H2O => 2-Amino-4-hydroxy-6-(erythro-1,2,3-trihydroxypropyl)dihydropteridine triphosphate + Formate + H+  (cytosol)
   Genes: WP_073604496.1

133. Dihydroneopterin triphosphate pyrophosphatase, EC 3.6.1.67
   2-Amino-4-hydroxy-6-(erythro-1,2,3-trihydroxypropyl)dihydropteridine triphosphate + H2O => Dihydroneopterin monophosphate + H+ + Diphosphate  (cytosol)
   Genes: WP_073602589.1 or WP_073603289.1 or WP_073605206.1

134. Dihydroneopterin monophosphate dephosphorylase, EC 3.6.1.-
   Dihydroneopterin monophosphate + H2O => Dihydroneopterin + Phosphate  (cytosol)
   Genes: WP_073603289.1 or WP_073605206.1 or WP_073605281.1

135. Dihydroneopterin aldolase reversible, EC 4.1.2.25
   Dihydroneopterin <=> 6-hydroxymethyl dihydropterin + Glycolaldehyde  (cytosol)
   Genes: WP_073603389.1

136. 6-hydroxymethyl-dihydropterin pyrophosphokinase, EC 2.7.6.3
   6-hydroxymethyl dihydropterin + ATP => 6-hydroxymethyl-dihydropterin pyrophosphate + AMP + H+  (cytosol)
   Genes: WP_073603336.1 or WP_073603388.1

137. GTP cyclohydrolase II (25drapp), EC 3.5.4.25
   GTP + 3 H2O => 2,5-Diamino-6-(ribosylamino)-4-(3H)-pyrimidinone 5'-phosphate + Formate + 2 H+ + Diphosphate  (cytosol)
   Genes: WP_073605938.1

138. Diaminohydroxyphosphoribosylaminopryrimidine deaminase (25drapp), EC 3.5.4.26
   2,5-Diamino-6-(ribosylamino)-4-(3H)-pyrimidinone 5'-phosphate + H+ + H2O => 5-Amino-6-(5'-phosphoribosylamino)uracil + Ammonium  (cytosol)
   Genes: WP_073602513.1

139. 5-amino-6-(5-phosphoribosylamino)uracil reductase, EC 1.1.1.193
   5-Amino-6-(5'-phosphoribosylamino)uracil + H+ + Nicotinamide adenine dinucleotide phosphate - reduced => 5-Amino-6-(5'-phosphoribitylamino)uracil + Nicotinamide adenine dinucleotide phosphate  (cytosol)
   Genes: WP_073602513.1

140. Pyrimidine phosphatase, EC 3.1.3.-
   5-Amino-6-(5'-phosphoribitylamino)uracil + H2O => 4-(1-D-Ribitylamino)-5-aminouracil + Phosphate  (cytosol)

141. GTP diphosphokinase, EC 2.7.6.5
   ATP + GTP => AMP + Guanosine 3'-diphosphate 5'-triphosphate + H+  (cytosol)
   Genes: WP_073602906.1 or WP_073603444.1

142. Guanosine 3'-diphosphate 5'-triphosphate 3'-diphosphatase, EC 3.1.7.2
   Guanosine 3'-diphosphate 5'-triphosphate + H2O => GTP + Diphosphate  (cytosol)
   Genes: WP_073603722.1

143. Guanosine-5'-triphosphate,3'-diphosphate diphosphatase, EC 3.6.1.40
   Guanosine 3'-diphosphate 5'-triphosphate + H2O => H+ + Phosphate + Guanosine 3',5'-bis(diphosphate)  (cytosol)
   Genes: WP_073603651.1 or WP_073603791.1

144. Hydroxymethylpyrimidine kinase (ATP), EC 2.7.1.49
   4-Amino-5-hydroxymethyl-2-methylpyrimidine + ATP => 4-Amino-2-methyl-5-phosphomethylpyrimidine + ADP + H+  (cytosol)
   Genes: WP_073602843.1 or WP_073603828.1

145. Isochorismate synthase, EC 5.4.4.2
   Chorismate <=> Isochorismate  (cytosol)
   Genes: WP_073605280.1 or WP_084193285.1

146. Isochorismatase, EC 3.3.2.1
   H2O + Isochorismate => 2,3-Dihydro-2,3-dihydroxybenzoate + Pyruvate  (cytosol)
   Genes: WP_073602294.1 or WP_073605226.1

147. 2,3-dihydro-2,3-dihydroxybenzoate dehydrogenase, EC 1.3.1.28
   2,3-Dihydro-2,3-dihydroxybenzoate + Nicotinamide adenine dinucleotide <=> 2,3-Dihydroxybenzoate + H+ + Nicotinamide adenine dinucleotide - reduced  (cytosol)
   Genes: WP_073605199.1

148. 2,3-dihydroxybenzoate adenylate synthase, EC 2.7.7.58
   2,3-Dihydroxybenzoate + ATP + H+ => (2,3-Dihydroxybenzoyl)adenylate + Diphosphate  (cytosol)
   Genes: WP_073605198.1

149. Enterochelin synthase
   3 (2,3-Dihydroxybenzoyl)adenylate + 3 L-seryl-AMP => 6 AMP + Enterochelin + 9 H+  (cytosol)
   Genes: WP_084193268.1

150. Enterochelin synthase
   3 (2,3-Dihydroxybenzoyl)adenylate + 3 L-seryl-AMP => 6 AMP + Enterochelin + 6 H+  (cytosol)
   Genes: WP_084193268.1

151. Lipoyl(octanoyl) transferase
   H+ + Octanoyl-ACP (n-C8:0ACP) => Acyl carrier protein + Octanoate (protein bound)  (cytosol)
   Genes: WP_073603852.1

152. 3-methyl-2-oxobutanoate hydroxymethyltransferase, EC 2.1.2.11
   3-Methyl-2-oxobutanoate + H2O + 5,10-Methylenetetrahydrofolate => 2-Dehydropantoate + 5,6,7,8-Tetrahydrofolate  (cytosol)
   Genes: WP_073603337.1

153. 2-dehydropantoate 2-reductase, EC 1.1.1.169
   2-Dehydropantoate + H+ + Nicotinamide adenine dinucleotide phosphate - reduced => Nicotinamide adenine dinucleotide phosphate + (R)-Pantoate  (cytosol)
   Genes: WP_073602536.1 or WP_073604349.1

154. NAD diphosphatase, EC 3.6.1.9
   H2O + Nicotinamide adenine dinucleotide => AMP + 2 H+ + NMN  (cytosol)
   Genes: WP_073603687.1 or WP_073603826.1

155. Nicotinamide-nucleotide adenylyltransferase, EC 2.7.7.18
   ATP + H+ + NMN => Nicotinamide adenine dinucleotide + Diphosphate  (cytosol)

156. NMN nucleosidase, EC 3.2.2.14
   H2O + NMN => H+ + Nicotinamide + Alpha-D-Ribose 5-phosphate  (cytosol)

157. Nicotinamidase, EC 3.5.1.19
   H2O + Nicotinamide => Nicotinate + Ammonium  (cytosol)
   Genes: WP_073605944.1

158. Nicotinic acid mononucleotide pyrophosphorylase, EC 6.3.4.21
   ATP + H2O + Nicotinate + 5-Phospho-alpha-D-ribose 1-diphosphate => ADP + Nicotinate D-ribonucleotide + Phosphate + Diphosphate  (cytosol)
   Genes: WP_073602313.1

159. NAD kinase, EC 2.7.1.23
   ATP + Nicotinamide adenine dinucleotide => ADP + H+ + Nicotinamide adenine dinucleotide phosphate  (cytosol)
   Genes: WP_073603900.1

160. NAD synthase (nh3), EC 6.3.1.5
   ATP + Deamino-NAD+ + Ammonium => AMP + H+ + Nicotinamide adenine dinucleotide + Diphosphate  (cytosol)
   Genes: WP_073602088.1 or WP_073605097.1

161. Nmn hydrolysis, EC 3.1.3.5
   H2O + NMN => Phosphate + N Ribosylnicotinamide C11H15N2O5  (extracellular space)
   Genes: WP_073603014.1 or WP_073603630.1

162. Octanoate non-lipoylated apo domain ligase
   ATP + H+ + Octanoate (n-C8:0) => AMP + Octanoate (protein bound) + Diphosphate  (cytosol)
   Genes: WP_073602556.1

163. Ribosylnicotinamide kinase, EC 2.7.1.22
   ATP + N Ribosylnicotinamide C11H15N2O5 => ADP + H+ + NMN  (cytosol)
   Genes: WP_073602018.1

164. (L-seryl)adenylate synthase
   ATP + H+ + L-Serine <=> Diphosphate + L-seryl-AMP  (cytosol)
   Genes: WP_073602831.1 or WP_073604292.1

165. Thiamine kinase, EC 2.7.1.89
   ATP + Thiamin => ADP + H+ + Thiamin monophosphate  (cytosol)
   Genes: WP_073602758.1

166. Tyrosine lyase, EC 4.1.99.19
   S-Adenosyl-L-methionine + Nicotinamide adenine dinucleotide phosphate - reduced + L-Tyrosine => P-Cresol + 5'-Deoxyadenosine + Dehydroglycine + H+ + L-Methionine + Nicotinamide adenine dinucleotide phosphate  (cytosol)
   Genes: WP_073604430.1

Genes: WP_073603004.1, WP_073602573.1, WP_073602572.1, WP_073602582.1, WP_073605764.1, WP_073605765.1, WP_073601812.1, WP_073603101.1, WP_073603854.1, WP_073604324.1, WP_073601854.1, WP_073604426.1, WP_073602513.1, WP_073603049.1, WP_073605319.1, WP_073603457.1, WP_073604495.1, WP_073604045.1, WP_073604046.1, WP_073606071.1, WP_073605333.1, WP_073602439.1, WP_073605444.1, WP_073605310.1, WP_073605312.1, WP_073602695.1, WP_073604833.1, WP_073606095.1, WP_073603599.1, WP_073604312.1, WP_073602511.1, WP_073605833.1, WP_073605938.1, WP_073605199.1, WP_073605198.1, WP_073603534.1, WP_073605649.1, WP_073601884.1, WP_073603146.1, WP_073602795.1, WP_073603389.1, WP_073603316.1, WP_073603914.1, WP_073602742.1, WP_073603278.1, WP_073603289.1, WP_073605206.1, WP_073605281.1, WP_073602589.1, WP_073601970.1, WP_073603415.1, WP_073602536.1, WP_073604349.1, WP_073602496.1, WP_073603873.1, WP_073604461.1, WP_073603471.1, WP_073605469.1, WP_084193268.1, WP_073603657.1, WP_073603629.1, WP_073603630.1, WP_073603889.1, WP_073603813.1, WP_073603282.1, WP_073602147.1, WP_073603579.1, WP_073603444.1, WP_073603722.1, WP_073603584.1, WP_073602437.1, WP_073602469.1, WP_073603581.1, WP_073604336.1, WP_073603477.1, WP_073604496.1, WP_073603651.1, WP_073603791.1, WP_073602906.1, WP_073605445.1, WP_073602352.1, WP_073604308.1, WP_073602843.1, WP_073603828.1, WP_073603336.1, WP_073603388.1, WP_073602674.1, WP_073602708.1, WP_073603774.1, WP_073603775.1, WP_073604306.1, WP_073603773.1, WP_073605280.1, WP_084193285.1, WP_073602294.1, WP_073605226.1, WP_073603852.1, WP_073603853.1, WP_073603764.1, WP_073602374.1, WP_073602615.1, WP_073603384.1, WP_073603385.1, WP_073605313.1, WP_073603337.1, WP_073605311.1, WP_073605314.1, WP_073604494.1, WP_073603687.1, WP_073603826.1, WP_073603900.1, WP_073602088.1, WP_073605097.1, WP_073602313.1, WP_073603014.1, WP_073605944.1, WP_073603586.1, WP_084193383.1, WP_073603538.1, WP_073602556.1, WP_073603043.1, WP_073603656.1, WP_073605250.1, WP_073604322.1, WP_073603144.1, WP_073603338.1, WP_073602365.1, WP_073605374.1, WP_073603448.1, WP_073603531.1, WP_073604673.1, WP_073602377.1, WP_073603662.1, WP_073604317.1, WP_073604256.1, WP_073602435.1, WP_073604449.1, WP_073604250.1, WP_073604610.1, WP_073605197.1, WP_073602802.1, WP_073603965.1, WP_073602079.1, WP_073602510.1, WP_073602512.1, WP_073602018.1, WP_073602831.1, WP_073604292.1, WP_073603890.1, WP_073603145.1, WP_073602966.1, WP_073603243.1, WP_073603147.1, WP_073602508.1, WP_073602537.1, WP_073603869.1, WP_073604430.1, WP_073604457.1, WP_084193373.1, WP_084193369.1, WP_073602758.1, WP_073604427.1, WP_073602498.1, WP_073604310.1, WP_084193460.1, WP_073604309.1, WP_073603673.1

Subsystem: Cofactor and Prosthetic Group Biosynthesis